Organism: Streptomyces melanosporofaciens. Proteins placed by automatic annotation (unreviewed entries).

Sub-pathway: UDP-N-acetyl-alpha-D-glucosamine from N-acetyl-alpha-D-glucosamine 1-phosphate
Step 1 of 1: UDP-N-acetylglucosamine diphosphorylase (EC 2.7.7.23); glucosamine-1-phosphate N-acetyltransferase (EC 2.3.1.157). Genes: glmU (SAMN04490356_4340, A0A1H4SWY4)
  N-acetyl-alpha-D-glucosamine 1-phosphate + UTP + H(+) = UDP-N-acetyl-alpha-D-glucosamine + diphosphate [RHEA:13509]
  alpha-D-glucosamine 1-phosphate + acetyl-CoA = N-acetyl-alpha-D-glucosamine 1-phosphate + CoA + H(+) [RHEA:13725]

Pathway: UDP-N-acetyl-alpha-D-glucosamine biosynthesis (nucleotide-sugar biosynthesis) in Streptomyces melanosporofaciens.
